Exchange and demand reactions in Arachnia rubra
Subsystem of 1547448.3 (emmamglass/ProbioticsAndWomensHealth), a genome-scale metabolic model of Arachnia rubra. It holds 50 reactions.

Boundary reactions, extracellular, both ways: L-Tryptophan; L-Leucine; L-Asparagine; BIOT; L-Histidine; K+; Mn2+; Riboflavin; Ca2+; Mg; Folate; Pyridoxol; L-Valine; Thyminose; Phosphate; Citrate; Nicotinamide; Nitrate; Oxaloacetate; Adenosine; Deoxycytidine; PAN; Co2+; L-Proline; Tetrathionate; Citrulline; Cl-; Fe2+; L-Alanine; L-Phenylalanine; L-Methionine; L-Tyrosine; Thiamin; Na+; H2O; H+; Nitrite; Menaquinol 8; L-Arginine; L-Aspartate; L-Cysteine; L-Glutamine; L-Glutamate; Glycine; L-Isoleucine; L-Lysine; L-Serine; L-Threonine; D-Glucose.

Boundary reactions, cytosol, leaves the system: Biomass.